A KEGG organism pathway
Organism: Gloeomargarita lithophora (Prokaryotes > Bacteria > Cyanobacteriota > Gloeomargarita)
Projected from a reference pathway through KEGG orthologs, so not all of it need apply to this organism.

[Reactions]
  Succinate + Quinone => Fumarate + Hydroquinone. Quinone + Succinate <=> Hydroquinone + Fumarate (R02164, EC 1.3.5.1). Catalysed by succinate dehydrogenase flavoprotein subunit: sdhA (GlitD10_2227); succinate dehydrogenase iron-sulfur subunit: sdhB (GlitD10_2664); succinate dehydrogenase cytochrome b subunit: GlitD10_2228.
  Ubiquinone + NADH + H+ => Ubiquinol + NAD+. Ubiquinone + NADH + H+ + 4 H+ <=> Ubiquinol + NAD+ + 4 H+ (R11945, EC 7.1.1.2). Catalysed by NAD(P)H-quinone oxidoreductase subunit 1: ndhA (GlitD10_0020); NAD(P)H-quinone oxidoreductase subunit 2: ndhB (GlitD10_2185); NAD(P)H-quinone oxidoreductase subunit 3: ndhC (GlitD10_0461); NAD(P)H-quinone oxidoreductase subunit 4: ndhD-1 (GlitD10_1012), ndhD-2 (GlitD10_1516), nuoM (GlitD10_2488); NAD(P)H-quinone oxidoreductase subunit 4L: ndhE (GlitD10_1170); NAD(P)H-quinone oxidoreductase subunit 5: ndhF-1 (GlitD10_0912), ndhF-2 (GlitD10_1013), ndhF-3 (GlitD10_1517); NAD(P)H-quinone oxidoreductase subunit 6: ndhG (GlitD10_2152); NAD(P)H-quinone oxidoreductase subunit H: ndhH (GlitD10_0021); NAD(P)H-quinone oxidoreductase subunit I: ndhI (GlitD10_2151); NAD(P)H-quinone oxidoreductase subunit J: ndhJ (GlitD10_0459); NAD(P)H-quinone oxidoreductase subunit K: ndhK (GlitD10_0460); NAD(P)H-quinone oxidoreductase subunit L: GlitD10_2831; NAD(P)H-quinone oxidoreductase subunit M: GlitD10_1313; NAD(P)H-quinone oxidoreductase subunit N: ndhN (GlitD10_0030).

[Other genes on the map]
  cyoE (GlitD10_1620): protoheme IX farnesyltransferase [K02257; EC 2.5.1.141]
  coxC (GlitD10_0468): cytochrome c oxidase III [K02276; EC 7.1.1.9]
  coxA (GlitD10_0467): cytochrome c oxidase, subunit I [K02274; EC 7.1.1.9]
  coxB (GlitD10_0466): cytochrome c oxidase, subunit II [K02275; EC 7.1.1.9]
  GlitD10_1619: cytochrome oxidase assembly [K02259; EC 1.17.99.9]
  cydA (GlitD10_2683): cytochrome oxidase d subunit I [K00425; EC 7.1.1.7]
  cydB (GlitD10_2682): Cytochrome bd ubiquinol oxidase, subunit II [K00426; EC 7.1.1.7]
  atpA (GlitD10_0918): ATP synthase subunit A [K02111; EC 7.1.2.2, 7.2.2.1]
  atpD (GlitD10_2650): ATP synthase subunit B [K02112; EC 7.1.2.2, 7.2.2.1]
  atpG (GlitD10_0917): F0F1 ATP synthase subunit gamma [K02115]
  atpH (GlitD10_0919): F0F1 ATP synthase subunit delta [K02113]
  atpC (GlitD10_2649): ATP synthase CF1 epsilon subunit [K02114]
  atpB (GlitD10_0923): ATP synthase subunit a [K02108]
  atpF-1 (GlitD10_0920): ATP synthase B/B' CF(0) superfamily [K02109]
  atpF-2 (GlitD10_0921): ATP synthase B chain (subunit II) [K02109]
  atpE (GlitD10_0922): ATP synthase subunit C F0F1 ATP synthase subunit C ATP synthase C chain [K02110]
  ppa (GlitD10_1463): inorganic pyrophosphatase [K01507; EC 3.6.1.1]
  ppk (GlitD10_2590): polyphosphatee kinase [K00937; EC 2.7.4.1]

The pathway described above: Oxidative phosphorylation - Gloeomargarita lithophora
KEGG pathway glt00190
Class: Metabolism > Energy metabolism

[Modules complete in this genome]
  NAD(P)H:quinone oxidoreductase, chloroplasts and cyanobacteria (M00145)
  Cytochrome c oxidase, prokaryotes (M00155)
  F-type ATPase, prokaryotes and chloroplasts (M00157)
